Protein glycosylation in Clonorchis sinensis

Class: Protein modification. Proteins placed by automatic annotation (unreviewed entries).

Member: alpha-1,3-mannosyl-glycoprotein 2-beta-N-acetylglucosaminyltransferase (EC 2.4.1.101). Genes: CLF_107978 (G7YHF8), CLF_112315 (G7YMF3), CLF_113032 (G7YXH8), CLF_113312 (H2KVV3), CSKR_103840 (A0A3R7C706)
  N(4)-(alpha-D-Man-(1->3)-[alpha-D-Man-(1->3)-[alpha-D-Man-(1->6)]-alpha-D-Man-(1->6)]-beta-D-Man-(1->4)-beta-D-GlcNAc-(1->4)-beta-D-GlcNAc)-L-asparaginyl-[protein] (N-glucan mannose isomer 5A1,2) + UDP-N-acetyl-alpha-D-glucosamine = N(4)-{beta-D-GlcNAc-(1->2)-alpha-D-Man-(1->3)-[alpha-D-Man-(1->3)-[alpha-D-Man-(1->6)]-alpha-D-Man-(1->6)]-beta-D-Man-(1->4)-beta-D-GlcNAc-(1->4)-beta-D-GlcNAc}-L-asparaginyl-[protein] + UDP + H(+) [RHEA:11456]
Member: alpha-1,6-mannosyl-glycoprotein 2-beta-N-acetylglucosaminyltransferase (EC 2.4.1.143). Genes: CLF_100505 (G7Y3M1)
  an N(4)-{beta-D-GlcNAc-(1->2)-alpha-D-Man-(1->3)-[alpha-D-Man-(1->6)]-beta-D-Man-(1->4)-beta-D-GlcNAc-(1->4)-beta-D-GlcNAc}-L-asparaginyl-[protein] + UDP-N-acetyl-alpha-D-glucosamine = N(4)-{beta-D-GlcNAc-(1->2)-alpha-D-Man-(1->3)-[beta-D-GlcNAc-(1->2)-alpha-D-Man-(1->6)]-beta-D-Man-(1->4)-beta-D-GlcNAc-(1->4)-beta-D-GlcNAc}-L-asparaginyl-[protein] + UDP + H(+) [RHEA:12941]
Member: UDP-N-acetylglucosamine--dolichyl-phosphate N-acetylglucosaminephosphotransferase (EC 2.7.8.15). Genes: CLF_109568 (H2KSK1), CSKR_102071 (A0A419PMG1)
  a di-trans,poly-cis-dolichyl phosphate + UDP-N-acetyl-alpha-D-glucosamine = an N-acetyl-alpha-D-glucosaminyl-diphospho-di-trans,poly-cis-dolichol + UMP [RHEA:13289]
Member: alpha-1,6-mannosyl-glycoprotein 6-beta-N-acetylglucosaminyltransferase (EC 2.4.1.155). Genes: CLF_110207 (G7YKE8), CLF_110208 (G7YKE9), CLF_108794 (H2KSB7), CSKR_110491 (A0A3R7C6L6), CSKR_107188 (A0A3R7CQ98), CSKR_107189 (A0A419PC36)
  N(4)-{beta-D-GlcNAc-(1->2)-[beta-D-GlcNAc-(1->4)]-alpha-D-Man-(1->3)-[beta-D-GlcNAc-(1->2)-alpha-D-Man-(1->6)]-beta-D-Man-(1->4)-beta-D-GlcNAc-(1->4)-beta-D-GlcNAc}-L-asparaginyl-[protein] + UDP-N-acetyl-alpha-D-glucosamine = N(4)-{beta-D-GlcNAc-(1->2)-[beta-D-GlcNAc-(1->4)]-alpha-D-Man-(1->3)-[beta-D-GlcNAc-(1->2)-[beta-D-GlcNAc-(1->6)]-alpha-D-Man-(1->6)]-beta-D-Man-(1->4)-beta-D-GlcNAc-(1->4)-beta-D-GlcNAc}-L-asparaginyl-[protein] + UDP + H(+) [RHEA:16921]
Member: dolichyl-phosphate beta-D-mannosyltransferase (EC 2.4.1.83). Genes: CLF_103241 (G7Y9D7)
  a di-trans,poly-cis-dolichyl phosphate + GDP-alpha-D-mannose = a di-trans,poly-cis-dolichyl beta-D-mannosyl phosphate + GDP [RHEA:21184]
Member: dolichyl-diphosphooligosaccharide--protein glycotransferase (EC 2.4.99.18). Genes: CLF_102866 (G7Y8N7), CLF_108179 (G7YHR4), CLF_112618 (G7YWN5), CSKR_114018 (A0A419Q5K4)
  a di-trans,poly-cis-dolichyl diphosphooligosaccharide + L-asparaginyl-[protein] = N(4)-(oligosaccharide-(1->4)-N-acetyl-beta-D-glucosaminyl-(1->4)-N-acetyl-beta-D-glucosaminyl)-L-asparaginyl-[protein] + a di-trans,poly-cis-dolichyl diphosphate + H(+) [RHEA:22980]
Member: galactosylgalactosylxylosylprotein 3-beta-glucuronosyltransferase (EC 2.4.1.135). Genes: CLF_102187 (G7Y7G2)
  3-O-(beta-D-galactosyl-(1->3)-beta-D-galactosyl-(1->4)-beta-D-xylosyl)-L-seryl-[protein] + UDP-alpha-D-glucuronate = 3-O-(beta-D-GlcA-(1->3)-beta-D-Gal-(1->3)-beta-D-Gal-(1->4)-beta-D-Xyl)-L-seryl-[protein] + UDP + H(+) [RHEA:24168]
Member: GDP-Man:Man1GlcNAc2-PP-dolichol alpha-1,3-mannosyltransferase (EC 2.4.1.132); GDP-Man:Man2GlcNAc2-PP-dolichol alpha-1,6-mannosyltransferase (EC 2.4.1.257). Genes: CLF_108402 (G7YI06)
  a beta-D-Man-(1->4)-beta-D-GlcNAc-(1->4)-alpha-D-GlcNAc-diphospho-di-trans,poly-cis-dolichol + GDP-alpha-D-mannose = an alpha-D-Man-(1->3)-beta-D-Man-(1->4)-beta-D-GlcNAc-(1->4)-alpha-D-GlcNAc-diphospho-di-trans,poly-cis-dolichol + GDP + H(+) [RHEA:29515]
  an alpha-D-Man-(1->3)-beta-D-Man-(1->4)-beta-D-GlcNAc-(1->4)-alpha-D-GlcNAc-diphospho-di-trans,poly-cis-dolichol + GDP-alpha-D-mannose = an alpha-D-Man-(1->3)-[alpha-D-Man-(1->6)]-beta-D-Man-(1->4)-beta-D-GlcNAc-(1->4)-alpha-D-GlcNAc-diphospho-di-trans,poly-cis-dolichol + GDP + H(+) [RHEA:29519]
Member: dolichyl-P-Man:Man7GlcNAc2-PP-dolichol alpha-1,6-mannosyltransferase (EC 2.4.1.260). Genes: CLF_104192 (H2KTK5)
  an alpha-D-Man-(1->2)-alpha-D-Man-(1->2)-alpha-D-Man-(1->3)-[alpha-D-Man-(1->2)-alpha-D-Man-(1->3)-alpha-D-Man-(1->6)]-beta-D-Man-(1->4)-beta-D-GlcNAc-(1->4)-alpha-D-GlcNAc-diphospho-di-trans,poly-cis-dolichol + a di-trans,poly-cis-dolichyl beta-D-mannosyl phosphate = an alpha-D-Man-(1->2)-alpha-D-Man-(1->2)-alpha-D-Man-(1->3)-[alpha-D-Man-(1->2)-alpha-D-Man-(1->3)-[alpha-D-Man-(1->6)]-alpha-D-Man-(1->6)]-beta-D-Man-(1->4)-beta-D-GlcNAc-(1->4)-alpha-D-GlcNAc-diphospho-di-trans,poly-cis-dolichol + a di-trans,poly-cis-dolichyl phosphate + H(+) [RHEA:29535]
Member. Genes: CLF_100112 (H2KNG6)
  N(4)-(alpha-D-Man-(1->2)-alpha-D-Man-(1->2)-alpha-D-Man-(1->3)-[alpha-D-Man-(1->2)-alpha-D-Man-(1->3)-[alpha-D-Man-(1->2)-alpha-D-Man-(1->6)]-alpha-D-Man-(1->6)]-beta-D-Man-(1->4)-beta-D-GlcNAc-(1->4)-beta-D-GlcNAc)-L-asparaginyl-[protein] (N-glucan mannose isomer 9A1,2,3B1,2,3) + UDP-alpha-D-glucose = N(4)-(alpha-D-Glc-(1->3)-alpha-D-Man-(1->2)-alpha-D-Man-(1->2)-alpha-D-Man-(1->3)-[alpha-D-Man-(1->2)-alpha-D-Man-(1->3)-[alpha-D-Man-(1->2)-alpha-D-Man-(1->6)]-alpha-D-Man-(1->6)]-beta-D-Man-(1->4)-beta-D-GlcNAc-(1->4)-beta-D-GlcNAc)-L-asparaginyl-[protein] + UDP + H(+) [RHEA:61304]
Other members. Genes: CLF_102080 (G7Y789), CLF_104955 (G7YCN8), CLF_105129 (G7YD09), CLF_105130 (G7YD10), CLF_105232 (G7YD90), CLF_108862 (G7YIN2), CLF_109740 (G7YJR1), CLF_111023 (G7YLD2), CLF_102679 (G7YN52), CLF_104483 (G7YNU4), CLF_105787 (G7YPF9), CLF_106703 (G7YQ59), CLF_106760 (G7YQ62), CLF_107807 (G7YR17), CLF_109458 (G7YSM9), CLF_111098 (G7YUC8), CLF_102636 (H2KPU9), CLF_105231 (H2KR22), CLF_110131 (H2KSS7), CLF_110157 (H2KST0), CLF_105959 (H2KTS2), CLF_106758 (H2KTY1), CLF_106759 (H2KTY2), CLF_110124 (H2KUS6), CLF_111509 (H2KV80), CSKR_101819 (A0A3R7CN57), CSKR_106565 (A0A3R7FKR9), CSKR_110288 (A0A3R7JTF9), CSKR_114265 (A0A3R7JWX7), CSKR_106126 (A0A419PJN0), CSKR_102383 (A0A419PUW5), CSKR_107364 (A0A419PV95), CSKR_110286 (A0A419Q1F2), CSKR_104206 (A0A419Q245), CSKR_111116 (A0A419Q318), CSKR_114266 (A0A419Q918)
